# Cobalamin transport and metabolism - Mycolicibacterium senegalense
KEGG pathway msen04980
Organism: Mycolicibacterium senegalense (Prokaryotes > Bacteria > Actinomycetota > Mycolicibacterium)
Derived from the reference map by orthology, which does not show that the pathway is active here.
Class: Organismal Systems > Digestive system

Interactions and regulation (reference wiring, genes placed by orthology)
- Key: -> activation, -| inhibition, => induced expression, =| repressed expression, --- binding, -+- dissociation, ..> indirect effect, -/- lost interaction, ... state change.
- K3U95_08625 [MMAB] -> Cob(II)alamin (binding/association)
- Cobamide coenzyme -> mutA/scpA
- Cobamide coenzyme --- meaB
- meaB --- mutA/scpA

Genes
- K3U95_08625: cob(I)yrinic acid a,c-diamide adenosyltransferase [K00798; EC 2.5.1.17]
- meaB (K3U95_09020): methylmalonyl Co-A mutase-associated GTPase MeaB [K07588; EC 3.6.5.-]
- meaB (K3U95_12045): methylmalonyl Co-A mutase-associated GTPase MeaB [K07588; EC 3.6.5.-]
- mutA (K3U95_12035): methylmalonyl-CoA mutase small subunit [K01847; EC 5.4.99.2]
- scpA (K3U95_12040): methylmalonyl-CoA mutase [K01847; EC 5.4.99.2]
- metH (K3U95_15215): methionine synthase [K00548; EC 2.1.1.13]
